Organism: Planctopirus limnophila DSM 3776. Proteins placed by automatic annotation (unreviewed entries).

Sub-pathway: D-glyceraldehyde 3-phosphate and beta-D-fructose 6-phosphate from D-ribose 5-phosphate and D-xylulose 5-phosphate (non-oxidative stage)
Step 2 of 3: transaldolase (EC 2.2.1.2). Genes: tal (Plim_3832, D5SX22)
  D-sedoheptulose 7-phosphate + D-glyceraldehyde 3-phosphate = D-erythrose 4-phosphate + beta-D-fructose 6-phosphate [RHEA:17053]

Sub-pathway: D-ribulose 5-phosphate from D-glucose 6-phosphate (oxidative stage)
Step 1 of 3: glucose-6-phosphate dehydrogenase (NADP(+)) (EC 1.1.1.49); glucose-6-phosphate dehydrogenase [NAD(P)(+)] (EC 1.1.1.363). Genes: zwf (Plim_1200, D5SUI3)
  D-glucose 6-phosphate + NADP(+) = 6-phospho-D-glucono-1,5-lactone + NADPH + H(+) [RHEA:15841]
Step 3 of 3: phosphogluconate dehydrogenase (NADP(+)-dependent, decarboxylating) (EC 1.1.1.44). Genes: Plim_2297 (D5SNK9)
  6-phospho-D-gluconate + NADP(+) = D-ribulose 5-phosphate + CO2 + NADPH [RHEA:10116]

Pathway: pentose phosphate pathway (carbohydrate degradation) in Planctopirus limnophila DSM 3776.
